Pathway: DNA replication - Dickeya aquatica
KEGG pathway daq03030
Organism: Dickeya aquatica (Prokaryotes > Bacteria > Enterobacteria > Dickeya)
The steps and any description are KEGG's general ones. This genome's genes are matched to them by orthology.
Class: Genetic Information Processing > Replication and repair

A complex network of interacting proteins and enzymes is required for DNA replication. Generally, DNA replication follows a multistep enzymatic pathway. At the DNA replication fork, a DNA helicase (DnaB or MCM complex) precedes the DNA synthetic machinery and unwinds the duplex parental DNA in cooperation with the SSB or RPA. On the leading strand, replication occurs continuously in a 5 to 3 direction, whereas on the lagging strand, DNA replication occurs discontinuously by synthesis and joining of short Okazaki fragments. In prokaryotes, the leading strand replication apparatus consists of a DNA polymerase (pol III core), a sliding clamp (beta), and a clamp loader (gamma delta complex). The DNA primase (DnaG) is needed to form RNA primers. Normally, during replication of the lagging-strand DNA template, an RNA primer is removed either by an RNase H or by the 5 to 3 exonuclease activity of DNA pol I, and the DNA ligase joins the Okazaki fragments. In eukaryotes, three DNA polymerases (alpha, delta, and epsilon) have been identified. DNA primase forms a permanent complex with DNA polymerase alpha. PCNA and RFC function as a clamp and a clamp loader. FEN 1 and RNase H1 remove the RNA from the Okazaki fragments and DNA ligase I joins the DNA.

Genes:
  holE (DAQ1742_02289): DNA polymerase III theta subunit [K02345; EC 2.7.7.7]
  dnaQ (DAQ1742_00990): DNA polymerase III epsilon subunit [K02342; EC 2.7.7.7]
  dnaE (DAQ1742_03310): DNA polymerase III alpha subunit [K02337; EC 2.7.7.7]
  dnaX (DAQ1742_03133): DNA polymerase III subunits gamma and tau [K02343; EC 2.7.7.7]
  holB (DAQ1742_02835): DNA polymerase III delta prime subunit [K02341; EC 2.7.7.7]
  holA (DAQ1742_03045): DNA polymerase III delta subunit [K02340; EC 2.7.7.7]
  holD (DAQ1742_00725): DNA polymerase III psi subunit [K02344; EC 2.7.7.7]
  holC (DAQ1742_00494): DNA polymerase III chi subunit [K02339; EC 2.7.7.7]
  dnaN (DAQ1742_04435): DNA polymerase III beta subunit [K02338; EC 2.7.7.7]
  dnaB (DAQ1742_03656): Replicative DNA helicase [K02314; EC 5.6.2.3]
  dnaG (DAQ1742_00672): DNA primase [K02316; EC 2.7.7.101]
  ssb (DAQ1742_03738): Single-stranded DNA-binding protein [K03111]
  DAQ1742_01284: Putative single stranded DNA-binding protein of prophage [K03111]
  rnhA (DAQ1742_00989): Ribonuclease HI [K03469; EC 3.1.26.4]
  rnhB (DAQ1742_03311): ribonuclease HII nicks DNA 5' to misincorporated ribonucleotides [K03470; EC 3.1.26.4]
  polA (DAQ1742_00022): DNA polymerase I [K02335; EC 2.7.7.7]
  ligA (DAQ1742_03569): DNA ligase [K01972; EC 6.5.1.2]
  ligB (DAQ1742_00043): DNA ligase, LigB [K01972; EC 6.5.1.2]
